AGORA2 Treponema denticola AL 2: genome-scale metabolic model of Treponema denticola AL 2 (version 2.01)
AGORA2 reconstructs the metabolism of human-associated microbes: drafts from KBase/ModelSEED refined with the DEMETER pipeline (Heinken et al. 2023, PMID 36658342).

The model has 1099 reactions, 1047 metabolites and 347 genes. Metabolites by compartment: cytosol 779, extracellular space 134, periplasm 134.

Subsystems (reactions, genes):
- Transport, periplasmatic: 272, 0
- Exchange/demand reaction: 143, 105
- Glycerophospholipid metabolism: 105, 12
- Fatty acid synthesis: 105, 4
- Nucleotide interconversion: 44, 21
- Lipopolysaccharide biosynthesis: 29, 0
- Cell wall biosynthesis: 28, 12
- Glycolysis/gluconeogenesis: 27, 19
- Vitamin B12 metabolism: 24, 12
- Peptide metabolism: 18, 3
- Citric acid cycle: 15, 5
- Pyruvate metabolism: 14, 11
- Ubiquinone and other terpenoid-quinone biosynthesis: 14, 0
- Terpenoid backbone biosynthesis: 14, 8
- Glycine, serine, alanine, and threonine metabolism: 13, 12
- Pyrimidine synthesis: 12, 13
- Folate metabolism: 12, 6
- Purine synthesis: 11, 10
- Pyrimidine catabolism: 11, 5
- NAD metabolism: 11, 10
- Purine catabolism: 10, 6
- Aminosugar metabolism: 10, 8
- Starch and sucrose metabolism: 10, 5
- Arginine and proline metabolism: 9, 7
- Pentose phosphate pathway: 9, 7
- Butanoate metabolism: 8, 0
- Phenylalanine metabolism: 8, 8
- CoA synthesis: 7, 4
- Methionine and cysteine metabolism: 7, 7
- Glutamate metabolism: 7, 4
- Lysine metabolism: 6, 2
- Glyoxylate and dicarboxylate metabolism: 5, 5
- Propanoate metabolism: 4, 4
- Nucleotide salvage pathway: 4, 3
- Alanine and aspartate metabolism: 4, 2
- Glutathione metabolism: 4, 3
- Cholesterol metabolism: 4, 3
- Heme synthesis: 4, 0
- Urea cycle: 4, 1
- Galactose metabolism: 4, 6
- Histidine metabolism: 4, 4
- Valine, leucine, and isoleucine metabolism: 4, 0
- Vitamin B6 metabolism: 3, 4
- Beta-alanine metabolism: 3, 1
- Vitamin B2 metabolism: 3, 3
- Plant polysaccharide degradation: 3, 1
- Fatty acid oxidation: 2, 2
- Reactions with no subsystem: 2, 0
- Transport, extracellular: 2, 0
- Nucleotide sugar metabolism: 2, 2
- tRNA Charging: 2, 1
- Fructose and mannose metabolism: 2, 2
- Oxidative phosphorylation: 2, 0
- Sulfur metabolism: 2, 2
- Thiamine metabolism: 2, 3
- Phosphonate and phosphinate metabolism: 1, 1
- Biotin metabolism: 1, 3
- Pentose and glucuronate interconversions: 1, 1
- Miscellaneous: 1, 0
- Lipoate metabolism: 1, 2
- Selenoamino acid metabolism: 1, 1
- Drug metabolism: 1, 0
- ROS detoxification: 1, 2
- Others: 1, 1
- Tryptophan metabolism: 1, 2
- Unassigned: 1, 1